Oxidative phosphorylation - Clostridium argentinense
KEGG pathway carg00190
Organism: Clostridium argentinense (Prokaryotes > Bacteria > Clostridia > Clostridium)
Projected from a reference pathway through KEGG orthologs, so not all of it need apply to this organism.
Class: Metabolism > Energy metabolism

Reactions
  Ubiquinone + NADH + H+ => Ubiquinol + NAD+. Ubiquinone + NADH + H+ + 4 H+ <=> Ubiquinol + NAD+ + 4 H+ (R11945, EC 7.1.1.2). Catalysed by NADH-quinone oxidoreductase subunit E: RSJ17_10820; NADH-quinone oxidoreductase subunit F: RSJ17_10815; NADH-quinone oxidoreductase subunit G: RSJ17_10810.

Other genes on the map
  RSJ17_17710: hypothetical protein [K02277; EC 7.1.1.9]
  RSJ17_16300: ATP synthase subunit alpha [K02111; EC 7.1.2.2, 7.2.2.1]
  RSJ17_21030: ATP synthase subunit alpha [K02111; EC 7.1.2.2, 7.2.2.1]
  RSJ17_16290: ATP synthase subunit beta [K02112; EC 7.1.2.2, 7.2.2.1]
  RSJ17_21020: ATP synthase subunit beta [K02112; EC 7.1.2.2, 7.2.2.1]
  RSJ17_16295: ATP synthase F1 subunit gamma [K02115]
  RSJ17_21025: F0F1 ATP synthase subunit gamma [K02115]
  RSJ17_16305: ATP synthase F1 subunit delta [K02113]
  RSJ17_21035: F0F1 ATP synthase subunit delta [K02113]
  RSJ17_16285: ATP synthase F1 subunit epsilon [K02114]
  RSJ17_21015: ATP synthase F1 subunit epsilon [K02114]
  RSJ17_16320: ATP synthase F0 subunit A [K02108]
  RSJ17_21050: F0F1 ATP synthase subunit A [K02108]
  RSJ17_16310: ATP synthase F0 subunit B [K02109]
  RSJ17_21040: ATP synthase F0 subunit B [K02109]
  RSJ17_16315: ATP synthase F0 subunit C [K02110]
  RSJ17_21045: ATP synthase F0 subunit C [K02110]
  RSJ17_11730: ATP synthase subunit A [K02117; EC 7.1.2.2, 7.2.2.1]
  RSJ17_11725: V-type ATP synthase subunit B [K02118]
  RSJ17_11740: V-type ATP synthase subunit C [K02119]
  RSJ17_11720: V-type ATP synthase subunit D [K02120]
  RSJ17_11745: V-type ATP synthase subunit E [K02121]
  RSJ17_11735: V-type ATP synthase subunit F [K02122]
  RSJ17_11760: hypothetical protein [K02107]
  RSJ17_11755: V-type ATP synthase subunit I [K02123]
  RSJ17_11750: V-type ATP synthase subunit K [K02124]
  RSJ17_12625: inorganic pyrophosphatase [K15986; EC 3.6.1.1]
  RSJ17_11870: pyrophosphatase PpaX [K06019; EC 3.6.1.1]

Modules complete in this genome
  F-type ATPase, prokaryotes and chloroplasts (M00157)
  V/A-type ATPase, prokaryotes (M00159)
